Protein export - Comamonas odontotermitis
KEGG pathway codo03060
Organism: Comamonas odontotermitis (Prokaryotes > Bacteria > Betaproteobacteria > Comamonas)
Genes are placed on KEGG's reference pathway by orthology. The organism may not use every step.
Class: Genetic Information Processing > Folding, sorting and degradation

The protein export is the active transport of proteins from the cytoplasm to the exterior of the cell, or to the periplasmic compartment in Gram-negative bacteria. The sec dependent pathway is the general protein export system that transports newly synthesized proteins into or across the cell membrane. The translocation channel is formed from a conserved trimeric membrane protein complex, called the Sec61/SecY complex. The twin-arginine translocation (Tat) pathway is another protein transport system that transports folded proteins in bacteria, archaea, and chloroplasts. Many Tat systems comprise three functionally different membrane proteins, TatA, TatB, and TatC, but TatA and TatE seem to have overlapping functions, with TatA having by far the more important role.

Genes:
* secY (LAD35_21340): preprotein translocase subunit SecY [K03076]
* secE (LAD35_02345): preprotein translocase subunit SecE [K03073]
* secG (LAD35_05995): preprotein translocase subunit SecG [K03075]
* secD (LAD35_19490): protein translocase subunit SecD [K03072]
* secF (LAD35_19485): protein translocase subunit SecF [K03074]
* yajC (LAD35_19495): preprotein translocase subunit YajC [K03210]
* yidC (LAD35_20255): membrane protein insertase YidC [K03217]
* secA (LAD35_17175): preprotein translocase subunit SecA [K03070; EC 7.4.2.8]
* secB (LAD35_04230): protein-export chaperone SecB [K03071]
* ffh (LAD35_03345): signal recognition particle protein [K03106; EC 3.6.5.4]
* ffs (LAD35_08610): signal recognition particle sRNA small type [K01983]
* ftsY (LAD35_04140): signal recognition particle-docking protein FtsY [K03110]
* tatA (LAD35_17255): Sec-independent protein translocase subunit TatA [K03116]
* tatB (LAD35_17250): Sec-independent protein translocase protein TatB [K03117]
* tatC (LAD35_17245): twin-arginine translocase subunit TatC [K03118]
* lepB (LAD35_04475): signal peptidase I [K03100; EC 3.4.21.89]
* lspA (LAD35_16685): signal peptidase II [K03101; EC 3.4.23.36]
